Organism: Flavihumibacter rivuli IMCC34838, genome GCF_018595685.2 (Bacteroidota); 9 of 11 orthologous groups of one pathway present.

- Gdh, Glucose 1-dehydrogenase (COG1063; EC 1.1.1.47): KJS94_RS14995 (WP_214449532.1, 349 aa)
  (1) D-glucose + NADP(+) = D-glucono-1,5-lactone + NADPH + H(+). (2) D-glucose + NAD(+) = D-glucono-1,5-lactone + NADH + H(+)
- Gld, Glucose 1-dehydrogenase (COG2303; EC 1.1.5.9): KJS94_RS01700 (WP_214447027.1, 562 aa), KJS94_RS07525 (WP_214449500.1, 573 aa), KJS94_RS07530 (WP_214449499.1, 560 aa), KJS94_RS07545 (WP_214449496.1, 579 aa), KJS94_RS14970 (WP_214449527.1, 566 aa), KJS94_RS15220 (WP_214448576.1, 569 aa), KJS94_RS15355 (WP_214448551.1, 571 aa)
  a quinone + D-glucose = D-glucono-1,5-lactone + a quinol
- Gnl, Gluconolactonase (COG3386; EC 3.1.1.17): KJS94_RS06145 (WP_214446433.1, 292 aa)
  D-glucono-1,5-lactone + H2O = D-gluconate + H(+)
- GntF, Gluconate kinase (COG1070; EC 2.7.1.12): KJS94_RS03055 (WP_214449146.1, 486 aa), KJS94_RS09905 (WP_214447388.1, 491 aa), KJS94_RS11840 (WP_214448873.1, 468 aa)
  D-gluconate + ATP = 6-phospho-D-gluconate + ADP + H(+)
- Gad, Gluconate dehydratase (COG4948; EC 4.2.1.39): KJS94_RS01375 (WP_214446967.1, 366 aa), KJS94_RS05165 (WP_214446249.1, 338 aa), KJS94_RS09250 (WP_214447510.1, 355 aa)
  D-gluconate = 2-dehydro-3-deoxy-D-gluconate + H2O
- CutA, Glyceraldehyde dehydrogenase large chain (COG1529; EC 1.2.99.8): KJS94_RS06475 (WP_214446495.1, 725 aa), KJS94_RS09465 (WP_214447469.1, 788 aa), KJS94_RS13740 (WP_214448050.1, 722 aa), KJS94_RS14690 (WP_214448238.1, 753 aa)
  D-glyceraldehyde + A + H2O = (R)-glycerate + AH2 + H(+)
- CutB, Glyceraldehyde dehydrogenase medium chain (COG1319; EC 1.2.99.8): KJS94_RS09455 (WP_214447471.1, 289 aa)
  D-glyceraldehyde + A + H2O = (R)-glycerate + AH2 + H(+)
- CutC, Glyceraldehyde dehydrogenase small chain (COG2080; EC 1.2.99.8): KJS94_RS06470 (WP_214446494.1, 157 aa), KJS94_RS09460 (WP_214447470.1, 167 aa), KJS94_RS13735 (WP_214448049.1, 154 aa), KJS94_RS14695 (WP_214448239.1, 155 aa)
  D-glyceraldehyde + A + H2O = (R)-glycerate + AH2 + H(+)
- GckA, Glycerate 2-kinase (COG2379; EC 2.7.1.165): KJS94_RS14180 (WP_214448136.1, 445 aa)
  (R)-glycerate + ATP = (2R)-2-phosphoglycerate + ADP + H(+)
Not found in this genome: GntK (COG3265), GarK (COG1929)

Pathway or system: Non-phosphorylated Entner-Doudoroff pathway.
